Ribosome 30S subunit in Fusobacterium nucleatum sub nucleatum ATCC 25586

Genome GCF_003019295.1 (Fusobacteriota); 20 of 21 orthologous groups present.

- RpsA, Ribosomal protein S1 (COG0539): C7Y58_RS01400 (WP_011015822.1, 827 aa), C7Y58_RS02755 (WP_005903346.1, 357 aa)
- RpsB, Ribosomal protein S2 (COG0052): C7Y58_RS00620 (WP_005904120.1, 247 aa)
- RpsC, Ribosomal protein S3 (COG0092): C7Y58_RS00710 (WP_005892367.1, 219 aa)
- RpsD, Ribosomal protein S4 or related protein (COG0522): C7Y58_RS09440 (WP_005903916.1, 195 aa)
- RpsE, Ribosomal protein S5 (COG0098): C7Y58_RS00655 (WP_011015714.1, 164 aa)
- RpsF, Ribosomal protein S6 (COG0360): C7Y58_RS00800 (WP_023040534.1, 94 aa)
- RpsG, Ribosomal protein S7 (COG0049): C7Y58_RS00310 (WP_005888149.1, 156 aa)
- RpsH, Ribosomal protein S8 (COG0096): C7Y58_RS00670 (WP_005904135.1, 132 aa)
- RpsI, Ribosomal protein S9 (COG0103): C7Y58_RS04710 (WP_005901602.1, 133 aa)
- RpsJ, Ribosomal protein S10 (COG0051): C7Y58_RS00745 (WP_005897308.1, 103 aa)
- RpsK, Ribosomal protein S11 (COG0100): C7Y58_RS09445 (WP_005903915.1, 129 aa)
- RpsL, Ribosomal protein S12 (COG0048): C7Y58_RS00315 (WP_005894529.1, 122 aa)
- RpsM, Ribosomal protein S13 (COG0099): C7Y58_RS09450 (WP_005903912.1, 118 aa)
- RpsN, Ribosomal protein S14 (COG0199): C7Y58_RS00675 (WP_011015715.1, 95 aa)
- RpsO, Ribosomal protein S15P/S13E (COG0184): C7Y58_RS02965 (WP_005890045.1, 85 aa)
- RpsP, Ribosomal protein S16 (COG0228): C7Y58_RS09975 (WP_005903282.1, 87 aa)
- RpsQ, Ribosomal protein S17 (COG0186): C7Y58_RS00695 (WP_005904137.1, 83 aa)
- RpsR, Ribosomal protein S18 (COG0238): C7Y58_RS00795 (WP_005891822.1, 72 aa)
- RpsS, Ribosomal protein S19 (COG0185): C7Y58_RS00720 (WP_005897301.1, 91 aa)
- RpsT, Ribosomal protein S20 (COG0268): C7Y58_RS03445 (WP_005902954.1, 90 aa)
Not found in this genome: RpsU (COG0828)
